AMP biosynthesis via de novo pathway in Mesorhizobium loti

Class: Purine metabolism. Proteins placed by automatic annotation (unreviewed entries).

Sub-pathway: AMP from IMP
Step 1 of 2: adenylosuccinate synthase (EC 6.3.4.4). Genes: purA (AU467_09990, A0A101KMA7), purA (C8D77_103521, A0A8E2WGL5)
  IMP + L-aspartate + GTP = N(6)-(1,2-dicarboxyethyl)-AMP + GDP + phosphate + 2 H(+) [RHEA:15753]
Step 2 of 2: adenylosuccinate lyase (EC 4.3.2.2). Genes: AU467_32020 (A0A101KND9), C8D77_109147 (A0A8E2WBE2)
  N(6)-(1,2-dicarboxyethyl)-AMP = fumarate + AMP [RHEA:16853]
  (2S)-2-[5-amino-1-(5-phospho-beta-D-ribosyl)imidazole-4-carboxamido]succinate = 5-amino-1-(5-phospho-beta-D-ribosyl)imidazole-4-carboxamide + fumarate [RHEA:23920]
